A KEGG organism pathway
Organism: Sturnus vulgaris (common starling) (Eukaryotes > Animals > Birds > Passeriformes)
Derived from the reference map by orthology, which does not show that the pathway is active here.

## Interactions and regulation (reference wiring, genes placed by orthology)
- Key: -> activation, -| inhibition, => induced expression, =| repressed expression, --- binding, -+- dissociation, ..> indirect effect, -/- lost interaction, ... state change.
- POMC -> MC1R
- MC1R -> GNAS
- GNAS -> ADCY1 group (ADCY1, ADCY2, ADCY3, ADCY5, ADCY6, ADCY7, ADCY8, ADCY9)
- WNT2 group (WNT2, WNT2B, WNT3A, WNT3, WNT4, WNT5A, WNT5B, WNT6, WNT7B, WNT7A, WNT9A, WNT9B, WNT10A, WNT11, WNT16, WNT1, 106857819 [WNT4], 106859043 [WNT11]) -> FZD2 group (FZD2, FZD3, FZD4, FZD5, FZD8, FZD6, FZD1, FZD7, FZD9, FZD10) (phosphorylation)
- FZD2 group -> GNAO1/GNAQ (phosphorylation)
- GNAO1/GNAQ -> DVL3/DVL1 (phosphorylation)
- DVL3/DVL1 -| GSK3B
- GSK3B -| CTNNB1 (phosphorylation)
- CTNNB1 -> TCF7 group (TCF7, TCF7L1, TCF7L2, LEF1)
- TCF7 group => MITF
- ASIP -| MC1R
- PRKACB -> the complex of EP300/CREBBP + CREB1 group (CREB1, CREB3, CREB3L2, CREB3L1, CREB3L3, CREB3L4, 106864275 [CREB3]) (phosphorylation)
- the complex of EP300/CREBBP + CREB1 group => MITF
- KITLG -> KIT
- KIT -> HRAS/KRAS/NRAS
- HRAS/KRAS/NRAS -> RAF1
- RAF1 -> MAP2K1/MAP2K2 (phosphorylation)
- MAP2K1/MAP2K2 -> MAPK1 (phosphorylation)
- MAPK1 -> MITF (phosphorylation)
- MITF => TYR; TYRP1; DCT
- GNAO1 group (GNAO1, GNAI2, GNAI3, GNAI1) -> PLCB2/PLCB4/PLCB1
- PLCB2/PLCB4/PLCB1 is linked to CALM1 group (CALM1, CALM2, CALML4, 106856865 [CALM]) via Calcium cation
- PLCB2/PLCB4/PLCB1 is linked to PRKCA/PRKCB via Diacylglycerol
- CALM1 group -> CAMK2G group (CAMK2G, CAMK2A, CAMK2D, CAMK2B)
- PRKCA/PRKCB ..> PRKACB
- PRKCB -> TYR (phosphorylation)

## Genes
- WNT2 (106862909): wingless-type MMTV integration site family, member 2 [K00182]
- WNT2B (106863880): wingless-type MMTV integration site family, member 2 [K00182]
- WNT3A (106851578): wingless-type MMTV integration site family, member 3 [K00312]
- WNT3 (106858285): wingless-type MMTV integration site family, member 3 [K00312]
- WNT4 (106856445): wingless-type MMTV integration site family, member 4 [K00408]
- 106857819: wingless-type MMTV integration site family, member 4 [K00408]
- WNT5A (106849160): wingless-type MMTV integration site family, member 5 [K00444]
- WNT5B (106849421): wingless-type MMTV integration site family, member 5 [K00444]
- WNT6 (106860272): wingless-type MMTV integration site family, member 6 [K00445]
- TYR (106853986): tyrosinase [K00505; EC 1.14.18.1]
- TYRP1 (106857480): tyrosinase-related protein 1 [K00506; EC 1.14.18.-]
- WNT7B (106855595): wingless-type MMTV integration site family, member 7 [K00572]
- WNT7A (106864040): wingless-type MMTV integration site family, member 7 [K00572]
- WNT9A (106851630): wingless-type MMTV integration site family, member 9 [K01064]
- WNT9B (106858224): wingless-type MMTV integration site family, member 9 [K01064]
- WNT10A (106860273): wingless-type MMTV integration site family, member 10 [K01357]
- WNT11 (106856621): wingless-type MMTV integration site family, member 11 [K01384]
- 106859043: wingless-type MMTV integration site family, member 11 [K01384]
- WNT16 (106854049): wingless-type MMTV integration site family, member 16 [K01558]
- DCT (106856177): LOW QUALITY PROTEIN: L-dopachrome tautomerase [K01827; EC 5.3.3.12]
- CTNNB1 (106854465): catenin beta-1 [K02105]
- CALM1 (106849330): calmodulin [K02183]
- CALM2 (106853805): calmodulin [K02183]
- 106856865: calmodulin [K02183]
- CALML4 (106860118): calmodulin [K02183]
- FZD2 (106858287): frizzled 2 [K02235]
- FZD3 (106859339): frizzled 3 [K02329]
- DVL3 (106850349): segment polarity protein dishevelled [K02353]
- DVL1 (106858885): segment polarity protein dishevelled [K02353]
- FZD4 (106852858): frizzled 4 [K02354]
- FZD5 (106855063): frizzled 5/8 [K02375]
- FZD8 (106861946): frizzled 5/8 [K02375]
- FZD8 (106862939): frizzled 5/8 [K02375]
- FZD6 (106855025): frizzled 6 [K02376]
- FZD1 (106852825): frizzled 1/7 [K02432]
- FZD7 (106855108): frizzled 1/7 [K02432]
- TCF7 (106862626): transcription factor 7 [K02620]
- PRKCA (106856952): protein kinase C alpha type [K02677; EC 2.7.11.13]
- HRAS (106851547): GTPase HRas [K02833]
- FZD9 (106856266): frizzled 9/10 [K02842]
- FZD10 (106859981): frizzled 9/10 [K02842]
- GSK3B (106860831): glycogen synthase kinase-3 beta isoform X1 [K03083; EC 2.7.11.26]
- WNT1 (106862662): wingless-type MMTV integration site family, member 1 [K03209]
- MC1R (106852117): melanocortin 1 receptor [K04199]
- PRKACB (106857393): cAMP-dependent protein kinase catalytic subunit beta isoform X1 [K04345; EC 2.7.11.11]
- RAF1 (106849281): RAF proto-oncogene serine/threonine-protein kinase [K04366; EC 2.7.11.1]
- MAP2K1 (106852168): dual specificity mitogen-activated protein kinase kinase 1 [K04368; EC 2.7.12.2]
- MAP2K2 (106859747): dual specificity mitogen-activated protein kinase kinase 2 [K04369; EC 2.7.12.2]
- MAPK1 (106864856): mitogen-activated protein kinase 1 [K04371; EC 2.7.11.24]
- TCF7L1 (106862411): transcription factor 7-like 1 isoform X1 [K04490]
- TCF7L2 (106850869): transcription factor 7-like 2 isoform X1 [K04491]
- LEF1 (106854401): lymphoid enhancer-binding factor 1 isoform X1 [K04492]
- EP300 (106856905): histone acetyltransferase p300 [K04498; EC 2.3.1.48]
- CREBBP (106862892): CREB-binding protein isoform X1 [K04498; EC 2.3.1.48]
- CAMK2G (106855332): calcium/calmodulin-dependent protein kinase type II subunit gamma isoform X1 [K04515; EC 2.7.11.17]
- CAMK2A (106859554): calcium/calmodulin-dependent protein kinase type II subunit alpha isoform X1 [K04515; EC 2.7.11.17]
- CAMK2D (106860193): calcium/calmodulin-dependent protein kinase type II delta chain isoform X1 [K04515; EC 2.7.11.17]
- CAMK2B (106862409): calcium/calmodulin-dependent protein kinase type II subunit beta [K04515; EC 2.7.11.17]
- GNAO1 (106855861): guanine nucleotide-binding protein G(o) subunit alpha [K04534]
- GNAI2 (106849178): guanine nucleotide-binding protein G(i) subunit alpha [K04630]
- GNAI3 (106851097): guanine nucleotide-binding protein G(i) subunit alpha [K04630]
- GNAI1 (106857403): guanine nucleotide-binding protein G(i) subunit alpha [K04630]
- GNAS (106851687): guanine nucleotide-binding protein G(s) subunit alpha [K04632]
- GNAQ (106864967): guanine nucleotide-binding protein G(q) subunit alpha [K04634]
- KIT (106851452): mast/stem cell growth factor receptor Kit [K05091; EC 2.7.10.1]
- POMC (106864352): pro-opiomelanocortin [K05228]
- KITLG (106860818): KIT ligand [K05461]
- PLCB2 (106854762): 1-phosphatidylinositol 4,5-bisphosphate phosphodiesterase beta-2 isoform X1 [K05858; EC 3.1.4.11]
- PLCB4 (106865172): 1-phosphatidylinositol 4,5-bisphosphate phosphodiesterase beta-4 isoform X1 [K05858; EC 3.1.4.11]
- PLCB1 (106865174): 1-phosphatidylinositol 4,5-bisphosphate phosphodiesterase beta-1 isoform X1 [K05858; EC 3.1.4.11]
- CREB1 (106855082): cyclic AMP-responsive element-binding protein 1 isoform X1 [K05870]
- KRAS (106860955): GTPase KRas isoform X1 [K07827]
- NRAS (106851063): GTPase NRas [K07828]
- ADCY1 (106853841): adenylate cyclase type 1 [K08041; EC 4.6.1.1]
- ADCY2 (106850751): adenylate cyclase type 2 [K08042; EC 4.6.1.1]
- ADCY3 (106864351): adenylate cyclase type 3-like [K08043; EC 4.6.1.1]
- ADCY5 (106850450): adenylate cyclase type 5 isoform X1 [K08045; EC 4.6.1.1]
- ADCY6 (106862685): adenylate cyclase type 6 [K08046; EC 4.6.1.1]
- ADCY7 (106856945): adenylate cyclase type 7 isoform X1 [K08047; EC 4.6.1.1]
- ADCY8 (106856647): adenylate cyclase type 8 [K08048; EC 4.6.1.1]
- ADCY9 (106862893): adenylate cyclase type 9 isoform X1 [K08049; EC 4.6.1.1]
- ASIP (106853069): agouti signaling protein [K08725]
- CREB3 (106852759): cyclic AMP-responsive element-binding protein 3 [K09048]
- CREB3L2 (106856333): cyclic AMP-responsive element-binding protein 3-like protein 2 [K09048]
- CREB3L1 (106856534): cyclic AMP-responsive element-binding protein 3-like protein 1 isoform X1 [K09048]
- CREB3L3 (106859750): cyclic AMP-responsive element-binding protein 3-like protein 3 [K09048]
- CREB3L4 (106862321): cyclic AMP-responsive element-binding protein 3-like protein 4 [K09048]
- 106864275: LOW QUALITY PROTEIN: cyclic AMP-responsive element-binding protein 3-like protein 2 [K09048]
- MITF (106851483): microphthalmia-associated transcription factor isoform X1 [K09455]
- EDN1 (106854564): endothelin-1 [K16366]
- PRKCB (106859275): protein kinase C beta type isoform X1 [K19662; EC 2.7.11.13]

Name of this pathway: Melanogenesis - Sturnus vulgaris (common starling)
KEGG pathway svg04916
Class: Organismal Systems > Endocrine system
